EMBL GEMs Desulfonatronovibrio magnus AHT22: Reactions with no subsystem
Organism: Desulfonatronovibrio magnus AHT22
12 reactions and 14 genes.

1. Alcohol dehydrogenase (ethanol, NADP) (ALCD2yi), EC 1.1.1.71
   Acetaldehyde + H+ + Nicotinamide adenine dinucleotide phosphate - reduced => Ethanol + Nicotinamide adenine dinucleotide phosphate  (cytosol)
   Genes: WP_045216775.1

2. Alcohol dehydrogenase (propanol) (ALCD3), EC 1.1.1.202
   Nicotinamide adenine dinucleotide + 1-Propanol <=> H+ + Nicotinamide adenine dinucleotide - reduced + Propanal  (cytosol)
   Genes: WP_045215065.1

3. Arsenate reductase (thioredoxin) (ASR2), EC 1.20.4.4
   Arsenate + Reduced thioredoxin => Arsenite + H2O + Oxidized thioredoxin  (cytosol)
   Genes: WP_045214739.1

4. Flavodoxin reductase (NADPH) (FLDR), EC 1.19.1.1, 1.19.1.
   H+ + Nicotinamide adenine dinucleotide phosphate - reduced + Flavodoxin (oxidized) - obsolete => Nicotinamide adenine dinucleotide phosphate + Flavodoxin (reduced) - obsolete  (cytosol)
   Genes: WP_045212382.1 and WP_052507025.1

5. IMP cyclohydrolase (ICH), EC 3.5.4.10
   5-Formamido-1-(5-phospho-D-ribosyl)imidazole-4-carboxamide => H2O + IMP  (cytosol)
   Genes: WP_045215908.1

6. Acetohydroxy acid isomeroreductase (KARA1i), EC 1.1.1.86
   (S)-2-Acetolactate + H+ + Nicotinamide adenine dinucleotide phosphate - reduced => (R)-2,3-Dihydroxy-3-methylbutanoate + Nicotinamide adenine dinucleotide phosphate  (cytosol)
   Genes: WP_045216807.1

7. Phosphoglycerate kinase (PGK_1)
   3-Phospho-D-glyceroyl phosphate + ADP <=> 3-Phospho-D-glycerate + ATP  (cytosol)
   Genes: WP_045214804.1

8. Acetaldehyde:ferredoxin oxidoreductase (AOR_CL)
   Acetaldehyde + H2O + Ferredoxin (oxidized form 4:2) => Acetate + 3 H+ + Ferredoxin (reduced form 4:2)  (cytosol)
   Genes: WP_052507178.1

9. Ferredoxin : nadp reductase (FRNDPR2r_1)
   H+ + Nicotinamide adenine dinucleotide - reduced + 2 Nicotinamide adenine dinucleotide phosphate + Ferredoxin (reduced form 4:2) => Nicotinamide adenine dinucleotide + 2 Nicotinamide adenine dinucleotide phosphate - reduced + Ferredoxin (oxidized form 4:2)  (cytosol)
   Genes: WP_045214831.1

10. Oxygen Independent coproporphyrinogen-III oxidase (CPPPGOAN2_1)
   2 S-Adenosyl-L-methionine + Coproporphyrinogen III + 2 Nicotinamide adenine dinucleotide phosphate - reduced + 2 Ferredoxin (oxidized form 4:2) => 2 CO2 + 2 5'-Deoxyadenosine + 2 H+ + 2 L-Methionine + 2 Nicotinamide adenine dinucleotide phosphate + Protoporphyrinogen IX + 2 Ferredoxin (reduced form 4:2)  (cytosol)
   Genes: WP_045215928.1

11. Nitrogenase (NIT1b_1)
   16 ATP + 16 H2O + 4 Ferredoxin (reduced form 4:2) + Nitrogen => 16 ADP + 6 H+ + H2 + 2 Ammonium + 16 Phosphate + 4 Ferredoxin (oxidized form 4:2)  (cytosol)
   Genes: WP_045215682.1 and WP_045215686.1 and WP_045215688.1

12. Biomass reaction (Growth)
   0.000215957 10-Formyltetrahydrofolate + 0.497466 L-Alanine + 0.000215957 S-Adenosyl-L-methionine + 0.286451 L-Arginine + 0.233442 L-Asparagine + 0.233442 L-Aspartate + 52.4155 ATP + 0.00504062 Calcium + 0.00504062 Chloride + 0.000557809 Coenzyme A + 9.68419e-05 Co2+ + 0.129292 CTP + 0.000686609 Cu2+ + 0.0886878 L-Cysteine + 0.0253397 DATP + 0.0261638 DCTP + 0.0261638 DGTP + 0.0253397 DTTP + 0.000215957 Flavin adenine dinucleotide oxidized + 0.00650293 Fe2+ + 0.00756142 Fe3+ + 0.254849 L-Glutamine + 0.254849 L-Glutamate + 0.59329 Glycine + 0.208303 GTP + 47.0666 H2O + 0.0917461 L-Histidine + 0.281354 L-Isoleucine + 0.189029 Potassium + 0.436303 L-Leucine + 0.332324 L-Lysine + 0.148832 L-Methionine + 0.00840103 Magnesium + 0.000215957 5,10-Methylenetetrahydrofolate + 0.000669178 Mn2+ + 9.68419e-05 Menaquinol 8 + 0.00177318 Nicotinamide adenine dinucleotide + 0.000432883 Nicotinamide adenine dinucleotide phosphate + 0.179414 L-Phenylalanine + 0.214074 L-Proline + 0.000215957 Pyridoxal 5'-phosphate + 0.000215957 Riboflavin + 0.208977 L-Serine + 0.004201 Sulfate + 0.000215957 5,6,7,8-Tetrahydrofolate + 0.000215957 Thiamine diphosphate + 0.245675 L-Threonine + 0.0550478 L-Tryptophan + 0.133541 L-Tyrosine + 0.0968419 Undecaprenyl-diphospho-N-acetylmuramoyl-(N-acetylglucosamine)-L-ala-D-glu-meso-2,6-diaminopimeloyl-D-ala-D-ala + 0.139553 UTP + 0.409798 L-Valine + 0.000330231 Zinc => 52.2462 ADP + 52.2462 H+ + 52.242 Phosphate + 0.749462 Diphosphate  (cytosol)